# Cationic antimicrobial peptide (CAMP) resistance - Arachidicoccus soli
KEGG pathway ark01503
Organism: Arachidicoccus soli (Prokaryotes > Bacteria > Bacteroidota > Arachidicoccus)
Projected from a reference pathway through KEGG orthologs, so not all of it need apply to this organism.
Class: Human Diseases > Drug resistance: antimicrobial

## Interactions and regulation (reference wiring, genes placed by orthology)
* D6B99_11055 [acrA] binds D6B99_05640 [tolC]/D6B99_03300 [tolC].
* D6B99_00380 [lpxA] activates KDO2-lipid A.

## Genes
* D6B99_01575: N-acetylmuramoyl-L-alanine amidase [K01448; EC 3.5.1.28]
* D6B99_06770: PDZ domain-containing protein [K04771; EC 3.4.21.107]
* D6B99_04765: serine protease [K04771; EC 3.4.21.107]
* D6B99_12735: PDZ domain-containing protein [K04771; EC 3.4.21.107]
* D6B99_08060: peptidylprolyl isomerase [K03767; EC 5.2.1.8]
* D6B99_11055: efflux RND transporter periplasmic adaptor subunit [K03585]
* D6B99_05640: TolC family protein [K12340]
* D6B99_03300: TolC family protein [K12340]
* D6B99_00380: acyl-ACP--UDP-N-acetylglucosamine O-acyltransferase [K00677; EC 2.3.1.129]
